Organism: Callithrix jacchus

Ligands in cell-cell communication lists:
- [this receptor]: listed by ConnectomeDB2025; inferred from the human pair; PMID 30956130, 9801370

Receptor: NTM